Organism: Acidihalobacter yilgarnensis F5, genome GCF_001753245.1 (Gammaproteobacteria); 7 of 18 orthologous groups of one pathway present.

- VirB4, Type IV secretion system ATPase VirB4 (COG3451): BI364_RS06985 (WP_156782645.1, 827 aa)
- VirB6, Type IV secretion/DNA transfer system core protein VirB6, VirB6//TrbL family (COG3704): BI364_RS06995 (WP_197495925.1, 348 aa)
- VirB9, Type IV secretion/DNA transfer system protein VirB9/TraO/TrbG/CagX (COG3504): BI364_RS07025 (WP_070078129.1, 289 aa)
- VirB10, Type IV secretion/DNA transfer system protein VirB10/TraF (COG2948): BI364_RS07030 (WP_070078130.1, 417 aa)
- VirD4, Type IV secretion/DNA transfer system ATPase VirD4/TraG/TraD (COG3505): BI364_RS10190 (WP_070078645.1, 609 aa), BI364_RS10365 (WP_070078672.1, 584 aa)
- TrbD, Type IV secretion/DNA transfer system protein TrbD, VirB3/TrbD family (COG5268): BI364_RS06980 (WP_070078120.1, 99 aa)
- TrbF, Type IV secretion/DNA transfer system protein TrbF, VirB8/TrbF family (COG3701): BI364_RS07020 (WP_197495927.1, 212 aa)
Not found in this genome: VirB1 (COG6031), VirB2 (COG3838), VirB3 (COG3702), VirB5 (COG6032), VirB7 (COG6033), VirB8 (COG3736), VirB11 (COG0630), VirD2 (COG3843), VirJ (COG3946), TraF (COG4959), TrbL (COG3846)

Pathway or system: Type IV secretion system.
